# Amino acid metabolism > degradation > arginine

Organism: Zostera marina
Source: MapMan bin assignment (PLAZA 5.0)

Amino acid metabolism > degradation > arginine > arginase (2):
Zosma06g03160, Zosma06g03190

Amino acid metabolism > degradation > arginine > urease (1):
Zosma05g07180

Amino acid metabolism > degradation > arginine > urease accessory protein activities (3):
Zosma03g22430, Zosma04g25200, Zosma06g27560

Identifier: 4.2.1
Parent bin: Amino acid metabolism > degradation
Child terms with annotated genes: Amino acid metabolism > degradation > arginine > arginase (2); Amino acid metabolism > degradation > arginine > urease (1); Amino acid metabolism > degradation > arginine > urease accessory protein activities (3)
